A KEGG organism pathway
Organism: Pseudoalteromonas aliena (Prokaryotes > Bacteria > other Gammaproteobacteria > Pseudoalteromonas)
Genes are placed on KEGG's reference pathway by orthology. The organism may not use every step.
Only part of this genome's gene assignments is listed here.

Genes
  B0W48_11230: GTP cyclohydrolase [K01497; EC 3.5.4.25]
  B0W48_01635: 3-deoxy-7-phosphoheptulonate synthase [K01626; EC 2.5.1.54]
  B0W48_17795: anthranilate synthase component I [K01657; EC 4.1.3.27]
  B0W48_17800: anthranilate synthase component II [K01658; EC 4.1.3.27]
  B0W48_01305: long-chain-fatty-acid--CoA ligase [K01897; EC 6.2.1.3]
  B0W48_13070: hypothetical protein [K01999]
  B0W48_09930: signal peptide prediction [K02055]
  B0W48_06575: preprotein translocase subunit SecA [K03070; EC 7.4.2.8]
  B0W48_06875: preprotein translocase subunit SecY [K03076]
  B0W48_19880: signal recognition particle protein [K03106; EC 3.6.5.4]
  B0W48_04400: two-component sensor histidine kinase [K07711; EC 2.7.13.3]
  B0W48_04925: riboflavin biosynthesis protein RibD [K11752; EC 3.5.4.26, 1.1.1.193]
  B0W48_06000: peptidase S8 [K14645; EC 3.4.21.-]
  B0W48_00300: multidrug transporter [K18139]
  B0W48_11400: RND transporter [K18139]

This pathway is Quorum sensing - Pseudoalteromonas aliena.
KEGG pathway paln02024
Class: Cellular Processes > Cellular community - prokaryotes
